Organism: Methanofollis fontis. Proteins placed by automatic annotation (unreviewed entries).

Other members. Genes: thyA (CUJ86_00620, A0A483CUZ6)

Pathway: dTTP biosynthesis (pyrimidine metabolism) in Methanofollis fontis.
